# Toll and Imd signaling pathway - Mesocricetus auratus (golden hamster)
KEGG pathway maua04624
Organism: Mesocricetus auratus (golden hamster) (Eukaryotes > Animals > Mammals > Rodents)
Genes are placed on KEGG's reference pathway by orthology. The organism may not use every step.
Class: Organismal Systems > Immune system

Insects, such as Drosophila, have evolved complex mechanisms to combat microbial infection. TOLL and IMD pathways are responsible for the immune response that functions through the production of antimicrobial peptides (AMPs). The TOLL pathway mainly detects fungi, Gram-positive bacteria and virulence factors (proteases et al.). Activation of the TOLL pathway results in degradation of Cactus and localization of Dorsal and Dif to the nucleus. On the other hand, the IMD pathway responses to Gram-negative bacteria and leads to the activation of Relish. Dorsal, Dif and Relish induce the transcriptional up-regulation of AMPs in the nucleus.

## Interactions and regulation (reference wiring, genes placed by orthology)
- Key: -> activation, -| inhibition, => induced expression, =| repressed expression, --- binding, -+- dissociation, ..> indirect effect, -/- lost interaction, ... state change.
- Irak4 --- Myd88; Irak1
- Irak1 phosphorylates Nfkbia
- Nfkbia --- Rel
- Fbxw11/Btrc -> Nfkbia (ubiquitination)
- Duox2/Duox1 -> Hydrogen peroxide
- Map3k4 -> Map2k3 (phosphorylation)
- Map2k3 -> Mapk14 group (Mapk14, Mapk13, Mapk11, Mapk12) (phosphorylation)
- Mapk14 group -> Atf2 (phosphorylation)
- Ube2d1 group (Ube2d1, Ube2d4, Ube2d2, Ube2d3, 101826197 [UBE2D], 101827280 [UBE2D], 101828312 [UBE2D], 121139832 [UBE2D]) --- Ube2v2 group (Ube2v2, Ube2v1, 101824062 [UBE2V], 101839925 [UBE2V], 121143289 [UBE2V]); Birc2/110339912 [BIRC2_3]
- Ube2v2 group --- Ube2n/101835419 [UBE2N]/121144468 [UBE2N]
- Birc2/110339912 [BIRC2_3] --- Ube2n/101835419 [UBE2N]/121144468 [UBE2N]
- Birc2/110339912 [BIRC2_3] --- Casp8 (ubiquitination)
- Casp8 --- Fadd
- Map3k7 -> Map2k7 (phosphorylation)
- Map3k7 --- Tab2
- Map2k7 -> Mapk8/Mapk9/Mapk10 (phosphorylation)
- Ikbkb -> Nfkb1 (phosphorylation)
- Faf1 -| Nfkb1

## Genes
- Pglyrp2 (101828843): peptidoglycan recognition protein [K01446]
- Pglyrp1 (101830124): peptidoglycan recognition protein [K01446]
- Pglyrp4 (101831250): peptidoglycan recognition protein [K01446]
- Pglyrp3 (101831688): peptidoglycan recognition protein [K01446]
- Fadd (101839512): FAS-associated death domain protein [K02373]
- Nfkb1 (101839499): nuclear factor NF-kappa-B p105 subunit isoform X1 [K02580]
- Fbxw11 (101831932): F-box/WD repeat-containing protein 11 isoform X2 [K03362]
- Btrc (101832496): F-box/WD repeat-containing protein 1A isoform X2 [K03362]
- Casp8 (101825474): caspase-8 isoform X1 [K04398; EC 3.4.22.61]
- Tab2 (101844616): TGF-beta-activated kinase 1 and MAP3K7-binding protein 2 isoform X1 [K04404]
- Map3k7 (101822685): mitogen-activated protein kinase kinase kinase 7 isoform X1 [K04427; EC 2.7.11.25]
- Map3k4 (101825628): mitogen-activated protein kinase kinase kinase 4 isoform X1 [K04428; EC 2.7.11.25]
- Map2k7 (101838095): dual specificity mitogen-activated protein kinase kinase 7 isoform X1 [K04431; EC 2.7.12.2]
- Map2k3 (101838194): dual specificity mitogen-activated protein kinase kinase 3 isoform X1 [K04432; EC 2.7.12.2]
- Mapk8 (101827071): mitogen-activated protein kinase 8 isoform X1 [K04440; EC 2.7.11.24]
- Mapk9 (101832187): mitogen-activated protein kinase 9 isoform X1 [K04440; EC 2.7.11.24]
- Mapk10 (101841730): mitogen-activated protein kinase 10 isoform X1 [K04440; EC 2.7.11.24]
- Mapk14 (101824303): mitogen-activated protein kinase 14 isoform X1 [K04441; EC 2.7.11.24]
- Mapk13 (101824910): mitogen-activated protein kinase 13 [K04441; EC 2.7.11.24]
- Mapk11 (101826592): mitogen-activated protein kinase 11 isoform X1 [K04441; EC 2.7.11.24]
- Mapk12 (101833914): mitogen-activated protein kinase 12 [K04441; EC 2.7.11.24]
- Jun (101829259): transcription factor AP-1 [K04448]
- Atf2 (101836768): cyclic AMP-dependent transcription factor ATF-2 isoform X1 [K04450]
- Myd88 (101828578): myeloid differentiation primary response protein MyD88 [K04729]
- Irak1 (101830300): interleukin-1 receptor-associated kinase 1 isoform X4 [K04730; EC 2.7.11.1]
- Irak4 (101824326): interleukin-1 receptor-associated kinase 4 [K04733; EC 2.7.11.1]
- Nfkbia (101835014): NF-kappa-B inhibitor alpha [K04734]
- 101826197: ubiquitin-conjugating enzyme E2 D2B [K06689; EC 2.3.2.23]
- 101827280: ubiquitin-conjugating enzyme E2 D3-like [K06689; EC 2.3.2.23]
- 101828312: ubiquitin-conjugating enzyme E2 D2-like [K06689; EC 2.3.2.23]
- Ube2d1 (101828447): ubiquitin-conjugating enzyme E2 D1 isoform X2 [K06689; EC 2.3.2.23]
- Ube2d4 (101833214): ubiquitin-conjugating enzyme E2 D4 isoform X3 [K06689; EC 2.3.2.23]
- Ube2d2 (101833974): ubiquitin-conjugating enzyme E2 D2 isoform X2 [K06689; EC 2.3.2.23]
- Ube2d3 (101839765): ubiquitin-conjugating enzyme E2 D3 isoform X2 [K06689; EC 2.3.2.23]
- 121139832: ubiquitin-conjugating enzyme E2 D3-like [K06689; EC 2.3.2.23]
- Ikbkb (101834429): inhibitor of nuclear factor kappa-B kinase subunit beta isoform X2 [K07209; EC 2.7.11.10]
- Rel (101828634): proto-oncogene c-Rel isoform X2 [K09254]
- Ank2 (101833016): ankyrin-2 isoform X1 [K09255]
- Ube2n (101835048): ubiquitin-conjugating enzyme E2 N [K10580; EC 2.3.2.23]
- 101835419: ubiquitin-conjugating enzyme E2 N-like [K10580; EC 2.3.2.23]
- 121144468: ubiquitin-conjugating enzyme E2 N-like [K10580; EC 2.3.2.23]
- 101824062: LOW QUALITY PROTEIN: ubiquitin-conjugating enzyme E2 variant 1 [K10704]
- Ube2v2 (101835012): ubiquitin-conjugating enzyme E2 variant 2 isoform X2 [K10704]
- 101839925: LOW QUALITY PROTEIN: ubiquitin-conjugating enzyme E2 variant 1-like [K10704]
- Ube2v1 (106021497): ubiquitin-conjugating enzyme E2 variant 1 isoform X1 [K10704]
- 121143289: ubiquitin-conjugating enzyme E2 variant 1 [K10704]
- Duox2 (101839193): LOW QUALITY PROTEIN: dual oxidase 2 [K13411; EC 1.6.3.1, 1.11.1.-]
- Duox1 (101839454): dual oxidase 1 isoform X1 [K13411; EC 1.6.3.1, 1.11.1.-]
- Birc2 (101835694): baculoviral IAP repeat-containing protein 2 [K16060]
- 110339912: baculoviral IAP repeat-containing protein 3 isoform X1 [K16060]
- Faf1 (101835586): FAS-associated factor 1 [K20703]
